Pathway: Teichoic acid biosynthesis - Arcanobacterium haemolyticum
KEGG pathway ahe00552
Organism: Arcanobacterium haemolyticum (Prokaryotes > Bacteria > Actinomycetota > Arcanobacterium)
Derived from the reference map by orthology, which does not show that the pathway is active here.
Class: Metabolism > Glycan biosynthesis and metabolism

Teichoic acids (TAs) are a class of cell surface glycopolymers found in the cell wall of Gram-positive bacteria. They are anionic polymers consisting of glycerol phosphate (GroP) or ribitol phosphate (RboP) repeat units linked by phosphodiester bonds. There are two types of teichoic acids: wall teichoic acid (WTA), which is attached to peptidoglycan by a disaccharide linkage unit, and lipoteichoic acid (LTA), which is attached to the plasma membrane by the Glc-DAG anchor. The repat units of both WTA and LTA may further be modified by glycosyl residues and/or D-alanine esters, generating structural variations.

## Reactions
* CDP-choline + (FucNAc4N)1 (GalNAc)2 (Glc)1 (Rib-ol)1 (P)1 (PP-Und)1 => (Cho)1 (FucNAc4N)1 (GalNAc)2 (Glc)1 (Rib-ol)1 (P)2 (PP-Und)1. CDP-choline + G13199 <=> CMP + G13200 (R12821, EC 2.7.8.-). Catalysed by lipopolysaccharide cholinephosphotransferase: Arch_0081.
* di-trans,poly-cis-Undecaprenyl diphosphate => di-trans,poly-cis-Undecaprenyl phosphate. di-trans,poly-cis-Undecaprenyl diphosphate + H2O <=> di-trans,poly-cis-Undecaprenyl phosphate + Orthophosphate (R05627, EC 3.6.1.27). Catalysed by undecaprenyl-diphosphatase: Arch_0909.
* UDP-N-acetyl-D-glucosamine + di-trans,poly-cis-Undecaprenyl phosphate => N-Acetyl-alpha-D-glucosaminyl-diphospho-ditrans,octacis-undecaprenol. UDP-N-acetyl-D-glucosamine + di-trans,poly-cis-Undecaprenyl phosphate <=> N-Acetyl-alpha-D-glucosaminyl-diphospho-ditrans,octacis-undecaprenol + UMP (R12859, EC 2.7.8.33). Catalysed by UDP-GlcNAc:undecaprenyl-phosphate/decaprenyl-phosphate GlcNAc-1-phosphate transferase: Arch_0359.
